L-isoleucine biosynthesis in Thalassolituus oleivorans MIL-1

Class: Amino-acid biosynthesis. Proteins placed by automatic annotation (unreviewed entries).

Sub-pathway: 2-oxobutanoate from L-threonine
Step 1 of 1: threonine ammonia-lyase (EC 4.3.1.19). Genes: ilvA (TOL_3556, M5E9G4)
  L-threonine = 2-oxobutanoate + NH4(+) [RHEA:22108]

Sub-pathway: L-isoleucine from 2-oxobutanoate
Step 1 of 4: acetolactate synthase (EC 2.2.1.6). Genes: TOL_2860 (M5DTM1), TOL_2861 (M5DV11)
  2 pyruvate + H(+) = (2S)-2-acetolactate + CO2 [RHEA:25249]
Step 2 of 4: ketol-acid reductoisomerase (NADP(+)) (EC 1.1.1.86); ketol-acid reductoisomerase [NAD(P)(+)] (EC 1.1.1.383). Genes: ilvC (TOL_3260, M5E8F8)
  (2R)-2,3-dihydroxy-3-methylbutanoate + NADP(+) = (2S)-2-acetolactate + NADPH + H(+) [RHEA:22068]
  (2R,3R)-2,3-dihydroxy-3-methylpentanoate + NADP(+) = (S)-2-ethyl-2-hydroxy-3-oxobutanoate + NADPH + H(+) [RHEA:13493]
Step 3 of 4: dihydroxy-acid dehydratase (EC 4.2.1.9). Genes: ilvD (TOL_0360, M5DNS1)
  (2R,3R)-2,3-dihydroxy-3-methylpentanoate = (S)-3-methyl-2-oxopentanoate + H2O [RHEA:27694]
  (2R)-2,3-dihydroxy-3-methylbutanoate = 3-methyl-2-oxobutanoate + H2O [RHEA:24809]
Step 4 of 4: branched-chain-amino-acid transaminase (EC 2.6.1.42). Genes: ilvE (TOL_0297, M5DLQ9)
  L-leucine + 2-oxoglutarate = 4-methyl-2-oxopentanoate + L-glutamate [RHEA:18321]
  L-valine + 2-oxoglutarate = 3-methyl-2-oxobutanoate + L-glutamate [RHEA:24813]
  L-isoleucine + 2-oxoglutarate = (S)-3-methyl-2-oxopentanoate + L-glutamate [RHEA:24801]
